L-tryptophan degradation via kynurenine pathway in Nocardioides dokdonensis FR1436

Class: Amino-acid degradation. Proteins placed by automatic annotation (unreviewed entries).

Sub-pathway: L-kynurenine from L-tryptophan
Step 1 of 2: tryptophan 2,3-dioxygenase (EC 1.13.11.11). Genes: kynA (I601_2200, A0A1A9GME1)
  L-tryptophan + O2 = N-formyl-L-kynurenine [RHEA:24536]
